eciYali_batch (ecModels, model): Biosynthesis of amino acids (part 1 of 2)
Organism: Yarrowia lipolytica CLIB122
246 reactions and 95 genes.

1. 2-deoxy-D-arabino-heptulosonate 7-phosphate synthetase (arm)
   D-erythrose 4-phosphate + H2O + phosphoenolpyruvate => pmet_y000020  (mitochondrion)
   Genes: YALI0B20020g or YALI0C06952g

2. 2-deoxy-D-arabino-heptulosonate 7-phosphate synthetase (No1)
   pmet_y000020 [mitochondrion] + 2.2769e-06 prot_Q6CDZ3 [cytoplasm] => 7-phospho-2-dehydro-3-deoxy-D-arabino-heptonic acid [mitochondrion] + phosphate [mitochondrion]
   Genes: YALI0B20020g

3. 2-deoxy-D-arabino-heptulosonate 7-phosphate synthetase (No2)
   pmet_y000020 [mitochondrion] + 2.2769e-06 prot_Q6CCS4 [cytoplasm] => 7-phospho-2-dehydro-3-deoxy-D-arabino-heptonic acid [mitochondrion] + phosphate [mitochondrion]
   Genes: YALI0C06952g

4. 2-methylcitrate synthase (No1)
   H2O [mitochondrion] + oxaloacetate [mitochondrion] + propionyl-CoA [mitochondrion] + 1.2041e-06 prot_Q6C793 [cytoplasm] => 2-methylcitrate [mitochondrion] + coenzyme A [mitochondrion] + H+ [mitochondrion]
   Genes: YALI0E02684g

5. 2-oxo-4-methyl-3-carboxypentanoate decarboxylation (No1)
   (2S)-2-isopropyl-3-oxosuccinate [mitochondrion] + H+ [mitochondrion] + 2.2474e-07 prot_Q6CAN4 [cytoplasm] => 4-methyl-2-oxopentanoate [mitochondrion] + carbon dioxide [mitochondrion]
   Genes: YALI0D01265g

6. leucine transaminase (reversible) (No1)
   4-methyl-2-oxopentanoate [mitochondrion] + L-glutamate [mitochondrion] + 2.584e-07 prot_Q6CAN4 [cytoplasm] => 2-oxoglutarate [mitochondrion] + L-leucine [mitochondrion]
   Genes: YALI0D01265g

7. isoleucine transaminase (No1)
   2-oxoglutarate [mitochondrion] + L-isoleucine [mitochondrion] + 2.584e-07 prot_Q6CAN4 [cytoplasm] => (S)-3-methyl-2-oxopentanoate [mitochondrion] + L-glutamate [mitochondrion]
   Genes: YALI0D01265g

8. isoleucine transaminase (reversible) (No1)
   (S)-3-methyl-2-oxopentanoate [mitochondrion] + L-glutamate [mitochondrion] + 2.584e-07 prot_Q6CAN4 [cytoplasm] => 2-oxoglutarate [mitochondrion] + L-isoleucine [mitochondrion]
   Genes: YALI0D01265g

9. L-alanine transaminase (No1)
   2-oxoglutarate [mitochondrion] + L-alanine [mitochondrion] + 4.5612e-05 prot_Q6CA32 [cytoplasm] => L-glutamate [mitochondrion] + pyruvate [mitochondrion]
   Genes: YALI0D06325g

10. acteylornithine transaminase (No1)
   2-acetamido-5-oxopentanoate [mitochondrion] + L-glutamate [mitochondrion] + 0.00017921 prot_Q6C846 [cytoplasm] => 2-oxoglutarate [mitochondrion] + N(2)-acetyl-L-ornithine [mitochondrion]
   Genes: YALI0D22847g

11. L-erythro-4-hydroxyglutamate:2-oxoglutarate aminotransferase (arm)
   2-oxoglutarate + erythro-4-hydroxy-L-glutamic acid => pmet_y000682  (mitochondrion)
   Genes: YALI0B02178g or YALI0F29337g

12. L-erythro-4-hydroxyglutamate:2-oxoglutarate aminotransferase (No1)
   8.6266e-07 prot_Q6CFZ7 [cytoplasm] + pmet_y000682 [mitochondrion] => L-glutamate [mitochondrion] + 4-hydroxy-2-oxoglutarate [mitochondrion]
   Genes: YALI0B02178g

13. aspartate transaminase (arm)
   L-glutamate + oxaloacetate => pmet_y000217  (mitochondrion)
   Genes: YALI0B02178g or YALI0F29337g

14. aspartate transaminase (No1)
   4.8393e-07 prot_Q6CFZ7 [cytoplasm] + pmet_y000217 [mitochondrion] => 2-oxoglutarate [mitochondrion] + L-aspartate [mitochondrion]
   Genes: YALI0B02178g

15. leucine transaminase (No1)
   2-oxoglutarate [mitochondrion] + L-leucine [mitochondrion] + 3.0933e-07 prot_Q6CAN4 [cytoplasm] => 4-methyl-2-oxopentanoate [mitochondrion] + L-glutamate [mitochondrion]
   Genes: YALI0D01265g

16. N-acteylglutamate synthase (No1)
   acetyl-CoA [mitochondrion] + L-glutamate [mitochondrion] + 0.0012626 prot_Q6C627 [cytoplasm] => coenzyme A [mitochondrion] + H+ [mitochondrion] + N-acetyl-L-glutamate [mitochondrion]
   Genes: YALI0E13057g

17. acetylglutamate kinase (No1)
   ATP [mitochondrion] + N-acetyl-L-glutamate [mitochondrion] + 3.6075e-05 prot_Q6CE87 [cytoplasm] => ADP [mitochondrion] + N-acetyl-L-gamma-glutamyl phosphate [mitochondrion]
   Genes: YALI0B17666g

18. N-acetyl-g-glutamyl-phosphate reductase (No1)
   H+ [mitochondrion] + N-acetyl-L-gamma-glutamyl phosphate [mitochondrion] + NADPH [mitochondrion] + 3.6075e-05 prot_Q6CE87 [cytoplasm] => 2-acetamido-5-oxopentanoate [mitochondrion] + NADP(+) [mitochondrion] + phosphate [mitochondrion]
   Genes: YALI0B17666g

19. isocitrate dehydrogenase (No1)
   isocitrate [mitochondrion] + NADP(+) [mitochondrion] + 4.7646e-06 prot_Q6C2Y4 [cytoplasm] => 2-oxoglutarate [mitochondrion] + carbon dioxide [mitochondrion] + NADPH [mitochondrion]
   Genes: YALI0F04095g

20. valine transaminase, mitochondiral (No1)
   2-oxoglutarate [mitochondrion] + L-valine [mitochondrion] + 2.2474e-07 prot_Q6CAN4 [cytoplasm] => 3-methyl-2-oxobutanoate [mitochondrion] + L-glutamate [mitochondrion]
   Genes: YALI0D01265g

21. 2-isopropylmalate synthase (No1)
   3-methyl-2-oxobutanoate [mitochondrion] + acetyl-CoA [mitochondrion] + H2O [mitochondrion] + 2.0143e-05 prot_Q6CFF6 [cytoplasm] => coenzyme A [mitochondrion] + H+ [mitochondrion] + 2-isopropylmalate [mitochondrion]
   Genes: YALI0B07447g

22. valine transaminase, mitochondiral (reversible) (No1)
   3-methyl-2-oxobutanoate [mitochondrion] + L-glutamate [mitochondrion] + 2.584e-07 prot_Q6CAN4 [cytoplasm] => 2-oxoglutarate [mitochondrion] + L-valine [mitochondrion]
   Genes: YALI0D01265g

23. homocitrate synthase (No1)
   2-oxoglutarate [mitochondrion] + acetyl-CoA [mitochondrion] + H2O [mitochondrion] + 0.00045021 prot_Q12726 [cytoplasm] => coenzyme A [mitochondrion] + H+ [mitochondrion] + homocitrate [mitochondrion]
   Genes: YALI0F31075g

24. 2-methylcitrate dehydratase (No1)
   homocitrate [mitochondrion] + 0.00011111 prot_Q6C791 [cytoplasm] => but-1-ene-1,2,4-tricarboxylic acid [mitochondrion] + H2O [mitochondrion]
   Genes: YALI0E02728g

25. homoacontinate hydratase (No1)
   but-1-ene-1,2,4-tricarboxylic acid [mitochondrion] + H2O [mitochondrion] + 0.00011111 prot_Q6C791 [cytoplasm] => homoisocitrate [mitochondrion]
   Genes: YALI0E02728g

26. homoisocitrate dehydrogenase (No1)
   homoisocitrate [mitochondrion] + NAD [mitochondrion] + 1.634e-05 prot_Q6C9K0 [cytoplasm] => 2-oxoadipic acid [mitochondrion] + carbon dioxide [mitochondrion] + H+ [mitochondrion] + NADH [mitochondrion]
   Genes: YALI0D10593g

27. homoacontinate hydratase (reversible) (No1)
   homoisocitrate [mitochondrion] + 0.00011111 prot_Q6C791 [cytoplasm] => but-1-ene-1,2,4-tricarboxylic acid [mitochondrion] + H2O [mitochondrion]
   Genes: YALI0E02728g

28. 2-methylcitrate dehydratase (reversible) (No1)
   but-1-ene-1,2,4-tricarboxylic acid [mitochondrion] + H2O [mitochondrion] + 0.00011111 prot_Q6C791 [cytoplasm] => homocitrate [mitochondrion]
   Genes: YALI0E02728g

29. ornithine transacetylase (No1)
   L-glutamate [mitochondrion] + N(2)-acetyl-L-ornithine [mitochondrion] + 0.0012626 prot_Q6C627 [cytoplasm] => N-acetyl-L-glutamate [mitochondrion] + ornithine [mitochondrion]
   Genes: YALI0E13057g

30. L-alanine transaminase (reversible) (No1)
   L-glutamate [mitochondrion] + pyruvate [mitochondrion] + 3.215e-05 prot_Q6CA32 [cytoplasm] => 2-oxoglutarate [mitochondrion] + L-alanine [mitochondrion]
   Genes: YALI0D06325g

31. aspartate transaminase (No2)
   4.8393e-07 prot_Q6BZZ9 [cytoplasm] + pmet_y000217 [mitochondrion] => 2-oxoglutarate [mitochondrion] + L-aspartate [mitochondrion]
   Genes: YALI0F29337g

32. L-erythro-4-hydroxyglutamate:2-oxoglutarate aminotransferase (No2)
   8.6266e-07 prot_Q6BZZ9 [cytoplasm] + pmet_y000682 [mitochondrion] => L-glutamate [mitochondrion] + 4-hydroxy-2-oxoglutarate [mitochondrion]
   Genes: YALI0F29337g

33. 2-aceto-2-hydroxybutanoate synthase (arm)
   2-oxobutanoate + H+ + pyruvate => pmet_y000016  (mitochondrion)
   Genes: YALI0C00253g or (YALI0C09636g and YALI0C00253g)

34. 2-aceto-2-hydroxybutanoate synthase (No1)
   pmet_y000016 [mitochondrion] + 1.7253e-05 prot_Q6CDI5 [cytoplasm] => (S)-2-acetyl-2-hydroxybutanoate [mitochondrion] + carbon dioxide [mitochondrion]
   Genes: YALI0C00253g

35. ketol-acid reductoisomerase (2-aceto-2-hydroxybutanoate) (No1)
   (S)-2-acetyl-2-hydroxybutanoate [mitochondrion] + H+ [mitochondrion] + NADPH [mitochondrion] + 0.00028345 prot_Q6CAF8 [cytoplasm] => (2R,3R)-2,3-dihydroxy-3-methylpentanoate [mitochondrion] + NADP(+) [mitochondrion]
   Genes: YALI0D03135g

36. dihydroxy-acid dehydratase (2,3-dihydroxy-3-methylpentanoate) (No1)
   (2R,3R)-2,3-dihydroxy-3-methylpentanoate [mitochondrion] + 1.1111e-05 prot_Q6CAY2 [cytoplasm] => (S)-3-methyl-2-oxopentanoate [mitochondrion] + H2O [mitochondrion]
   Genes: YALI0C23408g

37. 2-aceto-2-hydroxybutanoate synthase (No2)
   pmet_y000016 [mitochondrion] + 1.7253e-05 prot_Q6CDI5 [cytoplasm] + 1.7253e-05 prot_Q6CCG2 [cytoplasm] => (S)-2-acetyl-2-hydroxybutanoate [mitochondrion] + carbon dioxide [mitochondrion]
   Genes: YALI0C09636g and YALI0C00253g

38. acetolactate synthase (arm)
   H+ + 2 pyruvate => pmet_y000097  (mitochondrion)
   Genes: YALI0C00253g or (YALI0C09636g and YALI0C00253g)

39. acetolactate synthase (No1)
   3.4507e-05 prot_Q6CDI5 [cytoplasm] + pmet_y000097 [mitochondrion] => 2-acetyllactic acid [mitochondrion] + carbon dioxide [mitochondrion]
   Genes: YALI0C00253g

40. acetohydroxy acid isomeroreductase (No1)
   2-acetyllactic acid [mitochondrion] + H+ [mitochondrion] + NADPH [mitochondrion] + 0.00028345 prot_Q6CAF8 [cytoplasm] => (R)-2,3-dihydroxy-3-methylbutanoate [mitochondrion] + NADP(+) [mitochondrion]
   Genes: YALI0D03135g

41. dihydroxy-acid dehydratase (2,3-dihydroxy-3-methylbutanoate) (No1)
   (R)-2,3-dihydroxy-3-methylbutanoate [mitochondrion] + 1.1111e-05 prot_Q6CAY2 [cytoplasm] => 3-methyl-2-oxobutanoate [mitochondrion] + H2O [mitochondrion]
   Genes: YALI0C23408g

42. acetolactate synthase (No2)
   3.4507e-05 prot_Q6CDI5 [cytoplasm] + 3.4507e-05 prot_Q6CCG2 [cytoplasm] + pmet_y000097 [mitochondrion] => 2-acetyllactic acid [mitochondrion] + carbon dioxide [mitochondrion]
   Genes: YALI0C09636g and YALI0C00253g

43. 4-hydroxy-L-threonine synthase (No1)
   H2O + 4-(phosphonooxy)-L-threonine + 7.9365e-05 prot_Q6C0N3 => phosphate + 4-hydroxy-L-threonine  (cytoplasm)
   Genes: YALI0F23221g

44. citrate synthase (No1)
   acetyl-CoA [mitochondrion] + H2O [mitochondrion] + oxaloacetate [mitochondrion] + 9.2902e-06 prot_Q6C793 [cytoplasm] => citrate [mitochondrion] + coenzyme A [mitochondrion] + H+ [mitochondrion]
   Genes: YALI0E02684g

45. citrate to cis-aconitate(3-) (arm)
   citrate => pmet_y000302  (mitochondrion)
   Genes: YALI0D09361g or YALI0E14949g

46. citrate to cis-aconitate(3-) (No1)
   5.2411e-05 prot_Q6C9P6 [cytoplasm] + pmet_y000302 [mitochondrion] => cis-aconitate [mitochondrion] + H2O [mitochondrion]
   Genes: YALI0D09361g

47. cis-aconitate(3-) to isocitrate (arm)
   cis-aconitate + H2O => pmet_y000280  (mitochondrion)
   Genes: YALI0D09361g or YALI0E14949g

48. cis-aconitate(3-) to isocitrate (No1)
   pmet_y000280 [mitochondrion] + 8.4175e-05 prot_Q6C9P6 [cytoplasm] => isocitrate [mitochondrion]
   Genes: YALI0D09361g

49. isocitrate dehydrogenase (NAD+) (arm)
   isocitrate + NAD => pmet_y000658  (mitochondrion)
   Genes: YALI0D06303g or (YALI0E05137g and YALI0D06303g) or YALI0E05137g

50. isocitrate dehydrogenase (NAD+) (No1)
   pmet_y000658 [mitochondrion] + 9.2593e-06 prot_Q6CA33 [cytoplasm] => 2-oxoglutarate [mitochondrion] + carbon dioxide [mitochondrion] + NADH [mitochondrion]
   Genes: YALI0D06303g

51. isocitrate dehydrogenase (NAD+) (No2)
   pmet_y000658 [mitochondrion] + 9.2593e-06 prot_Q6CA33 [cytoplasm] + 9.2593e-06 prot_Q6C6Z1 [cytoplasm] => 2-oxoglutarate [mitochondrion] + carbon dioxide [mitochondrion] + NADH [mitochondrion]
   Genes: YALI0E05137g and YALI0D06303g

52. isocitrate dehydrogenase (NAD+) (No3)
   pmet_y000658 [mitochondrion] + 9.2593e-06 prot_Q6C6Z1 [cytoplasm] => 2-oxoglutarate [mitochondrion] + carbon dioxide [mitochondrion] + NADH [mitochondrion]
   Genes: YALI0E05137g

53. cis-aconitate(3-) to isocitrate (reversible) (arm)
   isocitrate => pmet_y000280_REV  (mitochondrion)
   Genes: YALI0D09361g or YALI0E14949g

54. cis-aconitate(3-) to isocitrate (reversible) (No1)
   0.00025253 prot_Q6C9P6 [cytoplasm] + pmet_y000280_REV [mitochondrion] => cis-aconitate [mitochondrion] + H2O [mitochondrion]
   Genes: YALI0D09361g

55. citrate to cis-aconitate(3-) (reversible) (arm)
   cis-aconitate + H2O => pmet_y000302_REV  (mitochondrion)
   Genes: YALI0D09361g or YALI0E14949g

56. citrate to cis-aconitate(3-) (reversible) (No1)
   8.4175e-05 prot_Q6C9P6 [cytoplasm] + pmet_y000302_REV [mitochondrion] => citrate [mitochondrion]
   Genes: YALI0D09361g

57. citrate to cis-aconitate(3-) (reversible) (No2)
   8.4175e-05 prot_Q6C5V2 [cytoplasm] + pmet_y000302_REV [mitochondrion] => citrate [mitochondrion]
   Genes: YALI0E14949g

58. cis-aconitate(3-) to isocitrate (reversible) (No2)
   0.00025253 prot_Q6C5V2 [cytoplasm] + pmet_y000280_REV [mitochondrion] => cis-aconitate [mitochondrion] + H2O [mitochondrion]
   Genes: YALI0E14949g

59. cis-aconitate(3-) to isocitrate (No2)
   pmet_y000280 [mitochondrion] + 8.4175e-05 prot_Q6C5V2 [cytoplasm] => isocitrate [mitochondrion]
   Genes: YALI0E14949g

60. citrate to cis-aconitate(3-) (No2)
   5.2411e-05 prot_Q6C5V2 [cytoplasm] + pmet_y000302 [mitochondrion] => cis-aconitate [mitochondrion] + H2O [mitochondrion]
   Genes: YALI0E14949g

61. cysteine synthase (No1)
   hydrogen sulfide + O-acetyl-L-serine + 1.1973e-06 prot_Q6C7U9 => acetate + H+ + L-cysteine  (cytoplasm)
   Genes: YALI0D25168g

62. cystathionine gamma-synthase (No1)
   L-cysteine + O-acetyl-L-homoserine + 2.2957e-06 prot_Q6C8S4 => acetate + H+ + L-cystathionine  (cytoplasm)
   Genes: YALI0D17402g

63. cystathionine b-lyase (No1)
   H2O + L-cystathionine + 0.00030525 prot_Q6CAR4 => ammonium + L-homocysteine + pyruvate  (cytoplasm)
   Genes: YALI0D00605g

64. 5-methyltetrahydropteroyltriglutamate-homocysteine S-methyltransferase (No1)
   5-methyltetrahydropteroyltri-L-glutamic acid + L-homocysteine + 0.00061728 prot_Q6C638 => L-methionine + tetrahydropteroyltri-L-glutamic acid  (cytoplasm)
   Genes: YALI0E12683g

65. methionine adenosyltransferase (No1)
   ATP + H2O + L-methionine + 0.000476463 prot_Q6CEM5 => diphosphate + phosphate + S-adenosyl-L-methionine  (cytoplasm)
   Genes: YALI0B14509g

66. cystathionine beta-synthase (No1)
   L-homocysteine + L-serine + 1.292e-05 prot_Q6C6J2 => H2O + L-cystathionine  (cytoplasm)
   Genes: YALI0E09108g

67. cystathionine g-lyase (arm)
   H2O + L-cystathionine => pmet_y000310  (cytoplasm)
   Genes: YALI0D00605g or YALI0F05874g

68. cystathionine g-lyase (No1)
   0.00030525 prot_Q6CAR4 + pmet_y000310 => 2-oxobutanoate + ammonium + L-cysteine  (cytoplasm)
   Genes: YALI0D00605g

69. O-succinylhomoserine lyase (L-cysteine) (arm)
   L-cysteine + O-succinyl-L-homoserine => pmet_y000815  (cytoplasm)
   Genes: YALI0D00605g or YALI0F05874g

70. O-succinylhomoserine lyase (L-cysteine) (No1)
   0.00021872 prot_Q6CAR4 + pmet_y000815 => H+ + L-cystathionine + succinate  (cytoplasm)
   Genes: YALI0D00605g

71. O-succinylhomoserine lyase (L-cysteine) (reversible) (arm)
   H+ + L-cystathionine + succinate => pmet_y000815_REV  (cytoplasm)
   Genes: YALI0D00605g or YALI0F05874g

72. O-succinylhomoserine lyase (L-cysteine) (reversible) (No1)
   0.00030525 prot_Q6CAR4 + pmet_y000815_REV => L-cysteine + O-succinyl-L-homoserine  (cytoplasm)
   Genes: YALI0D00605g

73. O-succinylhomoserine lyase (L-cysteine) (reversible) (No2)
   0.00015347 prot_Q6C2Q9 + pmet_y000815_REV => L-cysteine + O-succinyl-L-homoserine  (cytoplasm)
   Genes: YALI0F05874g

74. O-succinylhomoserine lyase (L-cysteine) (No2)
   0.0018519 prot_Q6C2Q9 + pmet_y000815 => H+ + L-cystathionine + succinate  (cytoplasm)
   Genes: YALI0F05874g

75. cystathionine g-lyase (No2)
   pmet_y000310 + 0.00015347 prot_Q6C2Q9 => 2-oxobutanoate + ammonium + L-cysteine  (cytoplasm)
   Genes: YALI0F05874g

76. methionine synthase (No1)
   5-methyltetrahydrofolate + L-homocysteine + 0.00061728 prot_Q6C638 => H+ + L-methionine + THF  (cytoplasm)
   Genes: YALI0E12683g

77. glycine hydroxymethyltransferase (arm)
   L-serine + THF => pmet_y000502  (cytoplasm)
   Genes: YALI0D22484g or YALI0E16346g

78. glycine hydroxymethyltransferase (No1)
   pmet_y000502 + 1.8519e-05 prot_Q6C859 => 5,10-methylenetetrahydrofolate + H2O + L-glycine  (cytoplasm)
   Genes: YALI0D22484g

79. glycine hydroxymethyltransferase (reversible) (arm)
   5,10-methylenetetrahydrofolate + H2O + L-glycine => pmet_y000502_REV  (cytoplasm)
   Genes: YALI0D22484g or YALI0E16346g

80. glycine hydroxymethyltransferase (reversible) (No1)
   1.7581e-05 prot_Q6C859 + pmet_y000502_REV => L-serine + THF  (cytoplasm)
   Genes: YALI0D22484g

81. L-serine deaminase (No1)
   L-serine + 6.9444e-05 prot_Q6C6D8 => ammonium + pyruvate  (cytoplasm)
   Genes: YALI0E10307g

82. pyruvate carboxylase (arm)
   ATP + bicarbonate + pyruvate => pmet_y000958  (cytoplasm)
   Genes: YALI0C24101g or YALI0E07271g

83. pyruvate carboxylase (No1)
   pmet_y000958 + 4.6296e-06 prot_Q6CAV2 => ADP + H+ + oxaloacetate + phosphate  (cytoplasm)
   Genes: YALI0C24101g

84. aspartate transaminase (reversible) (arm)
   L-glutamate + oxaloacetate => pmet_y000216_REV  (cytoplasm)
   Genes: YALI0B02178g or YALI0F29337g

85. aspartate transaminase (reversible) (No1)
   4.8393e-07 prot_Q6CFZ7 + pmet_y000216_REV => 2-oxoglutarate + L-aspartate  (cytoplasm)
   Genes: YALI0B02178g

86. aspartate transaminase (arm)
   2-oxoglutarate + L-aspartate => pmet_y000216  (cytoplasm)
   Genes: YALI0B02178g or YALI0F29337g

87. aspartate transaminase (No1)
   pmet_y000216 + 8.6266e-07 prot_Q6CFZ7 => L-glutamate + oxaloacetate  (cytoplasm)
   Genes: YALI0B02178g

88. 2-aminoadipate transaminase (arm)
   2-oxoadipic acid + L-glutamate => pmet_y000018  (cytoplasm)
   Genes: YALI0E08360g or YALI0E20977g or YALI0E28787g

89. 2-aminoadipate transaminase (No1)
   pmet_y000018 + 1.3228e-06 prot_Q6C6L9 => 2-oxoglutarate + L-2-aminoadipate  (cytoplasm)
   Genes: YALI0E08360g

90. glutamate synthase (NADH2) (No1)
   2-oxoglutarate + H+ + L-glutamine + NADH + 3.9683e-06 prot_Q6CDZ4 => 2 L-glutamate + NAD  (cytoplasm)
   Genes: YALI0B19998g

91. glutamate 5-kinase (No1)
   ATP + L-glutamate + 2.4123e-05 prot_Q6CGH7 => ADP + L-gamma-glutamyl phosphate  (cytoplasm)
   Genes: YALI0A19206g

92. glutamate-5-semialdehyde dehydrogenase (No1)
   H+ + L-gamma-glutamyl phosphate + NADPH + 3.1271e-06 prot_Q6C421 => L-glutamic 5-semialdehyde + NADP(+) + phosphate  (cytoplasm)
   Genes: YALI0E30481g

93. isocitrate dehydrogenase (NADP) (No1)
   isocitrate + NADP(+) + 4.7646e-06 prot_Q6C2Y4 => 2-oxoglutarate + carbon dioxide + NADPH  (cytoplasm)
   Genes: YALI0F04095g

94. isoleucine transaminase (No1)
   2-oxoglutarate + L-isoleucine + 2.584e-07 prot_Q6CAN4 => (S)-3-methyl-2-oxopentanoate + L-glutamate  (cytoplasm)
   Genes: YALI0D01265g

95. isoleucine transaminase (reversible) (No1)
   (S)-3-methyl-2-oxopentanoate + L-glutamate + 2.584e-07 prot_Q6CAN4 => 2-oxoglutarate + L-isoleucine  (cytoplasm)
   Genes: YALI0D01265g

96. L-erythro-4-hydroxyglutamate:2-oxoglutarate aminotransferase (arm)
   2-oxoglutarate + erythro-4-hydroxy-L-glutamic acid => pmet_y000681  (cytoplasm)
   Genes: YALI0B02178g or YALI0F29337g

97. L-erythro-4-hydroxyglutamate:2-oxoglutarate aminotransferase (No1)
   8.6266e-07 prot_Q6CFZ7 + pmet_y000681 => L-glutamate + 4-hydroxy-2-oxoglutarate  (cytoplasm)
   Genes: YALI0B02178g

98. glutamine synthetase (No1)
   ammonium + ATP + L-glutamate + 5.2709e-06 prot_Q6C3E0 => ADP + H+ + L-glutamine + phosphate  (cytoplasm)
   Genes: YALI0F00506g

99. anthranilate synthase (No1)
   chorismate + L-glutamine + 0.00047893 prot_Q6C5V8 + 0.00047893 prot_Q6C9H7 => anthranilate + H+ + L-glutamate + pyruvate  (cytoplasm)
   Genes: YALI0E14751g and YALI0D11110g

100. anthranilate phosphoribosyltransferase (No1)
   anthranilate + PRPP + 9.5785e-05 prot_Q6C7L2 => diphosphate + N-(5-phospho-beta-D-ribosyl)anthranilate  (cytoplasm)
   Genes: YALI0D27170g

101. phosphoribosylanthranilate isomerase, EC 5.3.1.24
   N-(5-phospho-beta-D-ribosyl)anthranilate => 1-(2-carboxyphenylamino)-1-deoxy-D-ribulose 5-phosphate  (cytoplasm)
   Genes: YALI0B07667g
   Note: Reaction included due to bidirectional BLAST with S. cerevisiae gene, added by getModelFromHomology

102. indole-3-glycerol-phosphate synthase (No1)
   1-(2-carboxyphenylamino)-1-deoxy-D-ribulose 5-phosphate + H+ + 2.5025e-05 prot_Q6C9H7 => 1-C-(indol-3-yl)glycerol 3-phosphate + carbon dioxide + H2O  (cytoplasm)
   Genes: YALI0D11110g

103. tryptophan synthase (indoleglycerol phosphate) (No1)
   1-C-(indol-3-yl)glycerol 3-phosphate + L-serine + 0.012456 prot_Q6C0G7 => glyceraldehyde 3-phosphate + H2O + L-tryptophan  (cytoplasm)
   Genes: YALI0F24893g

104. glyceraldehyde-3-phosphate dehydrogenase (No1)
   glyceraldehyde 3-phosphate + NAD + phosphate + 1.18708e-06 prot_Q6CCU7 => 1,3-bisphospho-D-glycerate + H+ + NADH  (cytoplasm)
   Genes: YALI0C06369g

105. diphosphoglyceromutase (No1)
   1,3-bisphospho-D-glycerate + 5.2411e-07 prot_Q6CFX7 => 2,3-bisphospho-D-glyceric acid + H+  (cytoplasm)
   Genes: YALI0B02728g

106. diphosphoglyceromutase (reversible) (No1)
   2,3-bisphospho-D-glyceric acid + H+ + 5.2411e-07 prot_Q6CFX7 => 1,3-bisphospho-D-glycerate  (cytoplasm)
   Genes: YALI0B02728g

107. phosphoglycerate kinase (No1)
   1,3-bisphospho-D-glycerate + ADP + 2.8842e-07 prot_P29407 => 3-phosphoglycerate + ATP  (cytoplasm)
   Genes: YALI0D12400g

108. phosphoglycerate dehydrogenase (No1)
   3-phosphoglycerate + NAD + 8.9318e-07 prot_Q6C284 => 3-phospho-hydroxypyruvate + H+ + NADH  (cytoplasm)
   Genes: YALI0F09966g

109. phosphoserine transaminase (No1)
   3-phospho-hydroxypyruvate + L-glutamate + 0.00011156 prot_Q6C2N1 => 2-oxoglutarate + 3-phospho-serine  (cytoplasm)
   Genes: YALI0F06468g

110. leucine transaminase (No1)
   2-oxoglutarate + L-leucine + 3.0933e-07 prot_Q6CAN4 => 4-methyl-2-oxopentanoate + L-glutamate  (cytoplasm)
   Genes: YALI0D01265g

111. leucine transaminase (reversible) (No1)
   4-methyl-2-oxopentanoate + L-glutamate + 2.584e-07 prot_Q6CAN4 => 2-oxoglutarate + L-leucine  (cytoplasm)
   Genes: YALI0D01265g

112. phenylalanine transaminase (No1)
   2-oxoglutarate + L-phenylalanine + 2.3148e-07 prot_Q6C551 => keto-phenylpyruvate + L-glutamate  (cytoplasm)
   Genes: YALI0E20977g

113. phenylalanine transaminase (reversible) (No1)
   keto-phenylpyruvate + L-glutamate + 1.3228e-06 prot_Q6C551 => 2-oxoglutarate + L-phenylalanine  (cytoplasm)
   Genes: YALI0E20977g

114. tryptophan transaminase (No1)
   2-oxoglutarate + L-tryptophan + 4.9077e-07 prot_Q6C551 => indole-3-pyruvate + L-glutamate  (cytoplasm)
   Genes: YALI0E20977g

115. histidinol-phosphate transaminase (No1)
   3-(imidazol-4-yl)-2-oxopropyl dihydrogen phosphate + L-glutamate + 8.9606e-08 prot_Q6C7F4 => 2-oxoglutarate + L-histidinol phosphate  (cytoplasm)
   Genes: YALI0E01254g

116. valine transaminase (No1)
   2-oxoglutarate + L-valine + 2.2474e-07 prot_Q6CAN4 => 3-methyl-2-oxobutanoate + L-glutamate  (cytoplasm)
   Genes: YALI0D01265g

117. 2-isopropylmalate synthase (No1)
   3-methyl-2-oxobutanoate + acetyl-CoA + H2O + 2.0143e-05 prot_Q6CFF6 => 2-isopropylmalate + coenzyme A + H+  (cytoplasm)
   Genes: YALI0B07447g

118. 2-isopropylmalate hydratase (reversible) (No1)
   2-isopropylmalate + 2.9965e-05 prot_Q6CG29 => 2-isopropylmaleic acid + H2O  (cytoplasm)
   Genes: YALI0B01364g